Cell wall organisation > cellulose > cellulose synthase complex (CSC) > CSC trafficking > regulatory protein (SHOU4)
Vaccinium macrocarpon, MapMan bin assignment (PLAZA 5.0)

Identifier: 21.1.1.3.1
Parent bin: Cell wall organisation > cellulose > cellulose synthase complex (CSC) > CSC trafficking

Genes assigned to this bin (4):
- vmacro14175
- vmacro17058
- vmacro18748
- vmacro20811
